Protein modification > lipidation > glycophosphatidylinositol (GPI) anchor addition > GPI transamidase complex > component GAA1
Citrus clementina, MapMan bin assignment (PLAZA 5.0)

Identifier: 18.3.4.2.5
Parent bin: Protein modification > lipidation > glycophosphatidylinositol (GPI) anchor addition > GPI transamidase complex

Genes assigned to this bin (1):
- LOC18051064 (glycosylphosphatidylinositol anchor attachment 1 protein)
